A KEGG organism pathway
Organism: Litchfieldia suaedae (Prokaryotes > Bacteria > Bacilli > Litchfieldia)
Projected from a reference pathway through KEGG orthologs, so not all of it need apply to this organism.

Reactions:
- Crotonoyl-CoA => (S)-3-Hydroxybutanoyl-CoA. (S)-3-Hydroxybutanoyl-CoA <=> Crotonoyl-CoA + H2O (R03026, EC 4.2.1.17). Catalysed by enoyl-CoA hydratase: IM538_12565.
- Benzamide => Benzoate. Benzamide + H2O <=> Benzoate + Ammonia (R05590, EC 3.5.1.4). Catalysed by amidase: IM538_08740, IM538_12620, IM538_19525, IM538_22015.
- 3-Hydroxy-5-oxohexanoate => 3-Hydroxy-5-oxohexanoyl-CoA. 3-Hydroxy-5-oxohexanoate + Acetyl-CoA <=> 3-Hydroxy-5-oxohexanoyl-CoA + Acetate (R07832, EC 2.8.3.8). Catalysed by acetate CoA/acetoacetate CoA-transferase alpha subunit: IM538_14865; acetate CoA/acetoacetate CoA-transferase beta subunit: IM538_14860.

The pathway described above: Aminobenzoate degradation - Litchfieldia suaedae
KEGG pathway csua00627
Class: Metabolism > Xenobiotics biodegradation and metabolism
